L-asparagine biosynthesis in Vagococcus martis

Class: Amino-acid biosynthesis. Proteins placed by automatic annotation (unreviewed entries).

Sub-pathway: L-asparagine from L-aspartate (ammonia route)
Step 1 of 1: aspartate--ammonia ligase (EC 6.3.1.1). Genes: asnA (BW731_03820, A0A1V4DFS6)
  L-aspartate + NH4(+) + ATP = L-asparagine + AMP + diphosphate + H(+) [RHEA:11372]
